Lipoprotein biosynthesis (N-acyl transfer) in Bradyrhizobium ivorense

Class: Protein modification. Proteins placed by automatic annotation (unreviewed entries).

Member: apolipoprotein N-acyltransferase (EC 2.3.1.269). Genes: lnt_1 (CI1B_00290, A0A508SQT2)
  N-terminal S-1,2-diacyl-sn-glyceryl-L-cysteinyl-[lipoprotein] + a glycerophospholipid = N-acyl-S-1,2-diacyl-sn-glyceryl-L-cysteinyl-[lipoprotein] + a 2-acyl-sn-glycero-3-phospholipid + H(+) [RHEA:48228]
